S-adenosyl-L-methionine biosynthesis in Vibrio scophthalmi

Class: Amino-acid biosynthesis. Proteins placed by automatic annotation (unreviewed entries).

Sub-pathway: S-adenosyl-L-methionine from L-methionine
Step 1 of 1: methionine adenosyltransferase (EC 2.5.1.6). Genes: metK (VSVS05_00153, A0A1B1NSV9)
  L-methionine + ATP + H2O = S-adenosyl-L-methionine + phosphate + diphosphate [RHEA:21080]
